Pathway: Glycine, serine and threonine metabolism - Boseongicola sp. MH-Pat-all_autometa_1-3
KEGG pathway bosg00260
Organism: Boseongicola sp. MH-Pat-all_autometa_1-3 (Prokaryotes > Bacteria > Alphaproteobacteria > Boseongicola)
The steps and any description are KEGG's general ones. This genome's genes are matched to them by orthology.
Only part of this genome's gene assignments is listed here.
Class: Metabolism > Amino acid metabolism

Serine is derived from 3-phospho-D-glycerate, an intermediate of glycolysis, and glycine is derived from serine. Threonine is an essential amino acid, which animals cannot synthesize. In bacteria and plants, threonine is derived from aspartate.

Glycine cleavage system (module M00621, complete in this genome)
(1) Glycine + Lipoylprotein <=> [Protein]-S8-aminomethyldihydrolipoyllysine + CO2 (R03425, EC 1.4.4.2). Catalysed by glycine cleavage system P protein (glycine dehydrogenase): gcvP (GKR98_10715).
(2) [Protein]-S8-aminomethyldihydrolipoyllysine + Tetrahydrofolate <=> Dihydrolipoylprotein + 5,10-Methylenetetrahydrofolate + Ammonia (R04125, EC 2.1.2.10). Catalysed by glycine cleavage system T protein (aminomethyltransferase): gcvT (GKR98_10725).
(3) Dihydrolipoylprotein => Lipoylprotein. Dihydrolipoylprotein + NAD+ <=> Lipoylprotein + NADH + H+ (R03815, EC 1.8.1.4). Catalysed by dihydrolipoyl dehydrogenase: lpdA (GKR98_04250).
(4) From the substrate of step 2: Glycine + Tetrahydrofolate => Ammonia + 5,10-Methylenetetrahydrofolate. Glycine + Tetrahydrofolate + NAD+ <=> 5,10-Methylenetetrahydrofolate + Ammonia + CO2 + NADH + H+ (R01221, EC 1.4.1.27). Catalysed by glycine cleavage system P protein (glycine dehydrogenase): gcvP; dihydrolipoyl dehydrogenase: lpdA; glycine cleavage system T protein (aminomethyltransferase): gcvT; glycine cleavage system H protein: gcvH (GKR98_10720).

Serine biosynthesis, glycerate-3P => serine (module M00020, partly present)
(1) 3-Phospho-D-glycerate <=> 3-Phosphonooxypyruvate. 3-Phospho-D-glycerate + NAD+ <=> 3-Phosphonooxypyruvate + NADH + H+ (R01513, EC 1.1.1.95). Catalysed by D-3-phosphoglycerate dehydrogenase / 2-oxoglutarate reductase: GKR98_11420.
(2) 3-Phosphonooxypyruvate <=> O-Phospho-L-serine. Reaction R04173.
(3) O-Phospho-L-serine => L-Serine. O-Phospho-L-serine + H2O <=> L-Serine + Orthophosphate (R00582, EC 3.1.3.3). Catalysed by phosphoserine phosphatase: serB (GKR98_11410).

Further reactions
  L-Serine => Pyruvate. L-Serine <=> Pyruvate + Ammonia (R00220, EC 4.3.1.19). Catalysed by threonine dehydratase: GKR98_10460.
  Betaine aldehyde => Betaine. Betaine aldehyde + NAD+ + H2O <=> Betaine + NADH + 2 H+ (R02565, EC 1.2.1.8). Catalysed by betaine-aldehyde dehydrogenase: betB (GKR98_02830).
  Betaine aldehyde => Betaine. Betaine aldehyde + NADP+ + H2O <=> Betaine + NADPH + 2 H+ (R02566, EC 1.2.1.8). Catalysed by betaine-aldehyde dehydrogenase: betB.
  Glycine => 5-Aminolevulinate. Succinyl-CoA + Glycine <=> 5-Aminolevulinate + CoA + CO2 (R00830, EC 2.3.1.37). Catalysed by 5-aminolevulinate synthase: hemA (GKR98_04155).
  L-Threonine => 2-Oxobutanoate. L-Threonine <=> 2-Oxobutanoate + Ammonia (R00996, EC 4.3.1.19). Catalysed by threonine dehydratase: GKR98_10460.

Modules complete in this genome
  Glycine cleavage system (M00621)
